N-Glycan biosynthesis - Lytechinus variegatus (green sea urchin)
KEGG pathway lvg00510
Organism: Lytechinus variegatus (green sea urchin) (Eukaryotes > Animals > other Deuterostomes > Echinoderms)
The steps and any description are KEGG's general ones. This genome's genes are matched to them by orthology.
Class: Metabolism > Glycan biosynthesis and metabolism

N-glycans or asparagine-linked glycans are major constituents of glycoproteins in eukaryotes. N-glycans are covalently attached to asparagine with the consensus sequence of Asn-X-Ser/Thr by an N-glycosidic bond, GlcNAc b1- Asn. Biosynthesis of N-glycans begins on the cytoplasmic face of the ER membrane with the transferase reaction of UDP-GlcNAc and the lipid-like precursor P-Dol (dolichol phosphate) to generate GlcNAc a1- PP-Dol. After sequential addition of monosaccharides by ALG glycosyltransferases, the N-glycan precursor is attached by the OST (oligosaccharyltransferase) complex to the polypeptide chain that is being synthesized and translocated through the ER membrane. The protein-bound N-glycan precursor is subsequently trimmed, extended, and modified in the ER and Golgi by a complex series of reactions catalyzed by membrane-bound glycosidases and glycosyltransferases. N-glycans thus synthesized are classified into three types: high-mannose type, complex type, and hybrid type. Defects in N-glycan biosynthesis lead to a variety of human diseases known as congenital disorders of glycosylation.

N-glycan precursor biosynthesis (module M00055, complete in this genome)
Step 1: Dolichyl phosphate => N-Acetyl-D-glucosaminyldiphosphodolichol. UDP-N-acetyl-alpha-D-glucosamine + Dolichyl phosphate <=> UMP + N-Acetyl-D-glucosaminyldiphosphodolichol (R05969, EC 2.7.8.15). Catalysed by UDP-N-acetylglucosamine--dolichyl-phosphate N-acetylglucosaminephosphotransferase: 121420325.
Step 2: N-Acetyl-D-glucosaminyldiphosphodolichol => N,N'-Chitobiosyldiphosphodolichol. UDP-N-acetyl-D-glucosamine + N-Acetyl-D-glucosaminyldiphosphodolichol <=> UDP + N,N'-Chitobiosyldiphosphodolichol (R05970, EC 2.4.1.141). Catalysed by beta-1,4-N-acetylglucosaminyltransferase: 121410819, 121412306; beta-1,4-N-acetylglucosaminyltransferase: 121424057.
Step 3: N,N'-Chitobiosyldiphosphodolichol => (GlcNAc)2 (Man)1 (PP-Dol)1. GDP-D-mannose + N,N'-Chitobiosyldiphosphodolichol <=> GDP + G00003 (R05972, EC 2.4.1.142). Catalysed by beta-1,4-mannosyltransferase: 121423154.
Step 4: (GlcNAc)2 (Man)1 (PP-Dol)1 => (GlcNAc)2 (Man)2 (PP-Dol)1. GDP-D-mannose + G00003 <=> GDP + G00004 (R05973, EC 2.4.1.132). Catalysed by alpha-1,3/alpha-1,6-mannosyltransferase: 121423817.
Step 5: (GlcNAc)2 (Man)2 (PP-Dol)1 => (GlcNAc)2 (Man)3 (PP-Dol)1. GDP-D-mannose + G00004 <=> GDP + G00005 (R06238, EC 2.4.1.257). Catalysed by alpha-1,3/alpha-1,6-mannosyltransferase: 121423817.
Step 6: (GlcNAc)2 (Man)3 (PP-Dol)1 => (GlcNAc)2 (Man)4 (PP-Dol)1. G00005 + GDP-D-mannose <=> G10526 + GDP (R06127, EC 2.4.1.131). Catalysed by alpha-1,2-mannosyltransferase: alg11 (121409043).
Step 7: (GlcNAc)2 (Man)4 (PP-Dol)1 => (GlcNAc)2 (Man)5 (PP-Dol)1. G10526 + GDP-D-mannose <=> G00006 + GDP (R06128, EC 2.4.1.131). Catalysed by alpha-1,2-mannosyltransferase: alg11.
Step 8: (GlcNAc)2 (Man)5 (PP-Dol)1 => (GlcNAc)2 (Man)6 (PP-Dol)1. Dolichyl phosphate D-mannose + G00006 <=> Dolichyl phosphate + G10595 (R06258, EC 2.4.1.258). Catalysed by alpha-1,3-mannosyltransferase: alg3 (121427782).
Step 9: (GlcNAc)2 (Man)6 (PP-Dol)1 => (GlcNAc)2 (Man)7 (PP-Dol)1. Dolichyl phosphate D-mannose + G10595 <=> Dolichyl phosphate + G10596 (R06259, EC 2.4.1.259). Catalysed by alpha-1,2-mannosyltransferase: alg9 (121429489).
Step 10: (GlcNAc)2 (Man)7 (PP-Dol)1 => (GlcNAc)2 (Man)8 (PP-Dol)1. Dolichyl phosphate D-mannose + G10596 <=> Dolichyl phosphate + G10597 (R06260, EC 2.4.1.260). Catalysed by alpha-1,6-mannosyltransferase: alg12 (121411048).
Step 11: (GlcNAc)2 (Man)8 (PP-Dol)1 => (GlcNAc)2 (Man)9 (PP-Dol)1. Dolichyl phosphate D-mannose + G10597 <=> Dolichyl phosphate + G00007 (R06261, EC 2.4.1.261). Catalysed by alpha-1,2-mannosyltransferase: alg9.
Step 12: From the substrate of step 1: Dolichyl phosphate => Dolichyl beta-D-glucosyl phosphate. UDP-glucose + Dolichyl phosphate <=> UDP + Dolichyl beta-D-glucosyl phosphate (R01005, EC 2.4.1.117). Catalysed by dolichyl-phosphate beta-glucosyltransferase: alg5 (121408074).
Step 13: Dolichyl beta-D-glucosyl phosphate + (GlcNAc)2 (Man)9 (PP-Dol)1 => (Glc)1 (GlcNAc)2 (Man)9 (PP-Dol)1. Dolichyl D-glucosyl phosphate + G00007 <=> Dolichyl phosphate + G10598 (R06262, EC 2.4.1.267). Catalysed by alpha-1,3-glucosyltransferase: alg6 (121423611).
Step 14: (Glc)1 (GlcNAc)2 (Man)9 (PP-Dol)1 => (Glc)2 (GlcNAc)2 (Man)9 (PP-Dol)1. Dolichyl D-glucosyl phosphate + G10598 <=> Dolichyl phosphate + G10599 (R06263, EC 2.4.1.265). Catalysed by alpha-1,3-glucosyltransferase: alg8 (121413472).
Step 15: (Glc)2 (GlcNAc)2 (Man)9 (PP-Dol)1 => (Glc)3 (GlcNAc)2 (Man)9 (PP-Dol)1. Dolichyl D-glucosyl phosphate + G10599 <=> Dolichyl phosphate + G00008 (R06264, EC 2.4.1.256). Catalysed by alpha-1,2-glucosyltransferase: 121410106.

N-glycan precursor trimming (module M00073, complete in this genome)
Step 1: (Glc)3 (GlcNAc)2 (Man)9 (Asn)1 => (Glc)2 (GlcNAc)2 (Man)9 (Asn)1. H2O + G00009 <=> beta-D-Glucose + G00171 (R05979, EC 3.2.1.106). Catalysed by mannosyl-oligosaccharide glucosidase: 121425097.
Step 2: (Glc)2 (GlcNAc)2 (Man)9 (Asn)1 => (Glc)1 (GlcNAc)2 (Man)9 (Asn)1. H2O + G00171 <=> D-Glucose + G00010 (R05980, EC 3.2.1.207). Catalysed by mannosyl-oligosaccharide alpha-1,3-glucosidase: ganab (121418699).
Step 3: (Glc)1 (GlcNAc)2 (Man)9 (Asn)1 => (GlcNAc)2 (Man)9 (Asn)1. H2O + G00010 <=> D-Glucose + G00011 (R05981, EC 3.2.1.207). Catalysed by mannosyl-oligosaccharide alpha-1,3-glucosidase: ganab.
Step 4: (GlcNAc)2 (Man)9 (Asn)1 => (GlcNAc)2 (Man)8 (Asn)1. H2O + G00011 <=> D-Mannose + G10694 (R06722, EC 3.2.1.209). Catalysed by endoplasmic reticulum Man9GlcNAc2 1,2-alpha-mannosidase: 121428457.
Step 5: (GlcNAc)2 (Man)8 (Asn)1 => (GlcNAc)2 (Man)5 (Asn)1. G10694 + 3 H2O <=> G00012 + 3 D-Mannose (R12479, EC 3.2.1.113). Catalysed by mannosyl-oligosaccharide alpha-1,2-mannosidase: 121413448, 121413480.

N-glycan biosynthesis, complex type (module M00075, partly present)
Step 1: (GlcNAc)3 (Man)5 (Asn)1 => (GlcNAc)3 (Man)3 (Asn)1. G00013 + 2 H2O <=> G00014 + 2 alpha-D-Mannose (R05984, EC 3.2.1.114). Catalysed by alpha-mannosidase II: 121411143, 121411194.
Step 2: (GlcNAc)3 (Man)3 (Asn)1 => (GlcNAc)4 (Man)3 (Asn)1. UDP-N-acetyl-D-glucosamine + G00014 <=> UDP + G00015 (R05985, EC 2.4.1.143). Catalysed by alpha-1,6-mannosyl-glycoprotein beta-1,2-N-acetylglucosaminyltransferase: mgat2 (121425210).
Step 3: (GlcNAc)4 (Man)3 (Asn)1 => (GlcNAc)5 (Man)3 (Asn)1. Reaction R05986. No gene is listed for this step.
Step 4: From the product of step 2: (GlcNAc)4 (Man)3 (Asn)1 => (GlcNAc)5 (Man)3 (Asn)1. UDP-N-acetyl-D-glucosamine + G00015 <=> UDP + G00020 (R05987, EC 2.4.1.145). Catalysed by alpha-1,3-mannosylglycoprotein beta-1,4-N-acetylglucosaminyltransferase A/B: 121406135.
Step 5: (GlcNAc)5 (Man)3 (Asn)1 => (GlcNAc)6 (Man)3 (Asn)1. UDP-N-acetyl-D-glucosamine + G00020 <=> UDP + G00021 (R05991, EC 2.4.1.155). Catalysed by alpha-1,3(6)-mannosylglycoprotein beta-1,6-N-acetyl-glucosaminyltransferase: mgat5 (121428818).
Step 6: (GlcNAc)6 (Man)3 (Asn)1 => (GlcNAc)7 (Man)3 (Asn)1. UDP-N-acetyl-D-glucosamine + G00021 <=> UDP + G00022 (R05992, EC 2.4.1.201). Catalysed by alpha-1,3-mannosylglycoprotein beta-1,4-N-acetylglucosaminyltransferase C: 121421055, 121421344, 121431190, 121431194.
Step 7: From the product of step 2: (GlcNAc)4 (Man)3 (Asn)1 => Core fucose. GDP-L-fucose + G00015 <=> GDP + Core fucose (R05988, EC 2.4.1.68). Catalysed by glycoprotein 6-alpha-L-fucosyltransferase: 121418739, 121418741, 121421470, 121421472.
Step 8: Core fucose => (Gal)2 (GlcNAc)4 (LFuc)1 (Man)3 (Asn)1. Reaction R05989. No gene is listed for this step.
Step 9: (Gal)2 (GlcNAc)4 (LFuc)1 (Man)3 (Asn)1 => DS 3. Reaction R05990. No gene is listed for this step.

Further reactions
  (Glc)3 (GlcNAc)2 (Man)9 (PP-Dol)1 + Protein asparagine => Dolichyl diphosphate + (Glc)3 (GlcNAc)2 (Man)9 (Asn)1. Protein asparagine + G00008 <=> Dolichyl diphosphate + G00009 (R05976, EC 2.4.99.18). Catalysed by dolichyl-diphosphooligosaccharide---protein glycosyltransferase: 121411109, 121411161, 121418152, 121419510; dolichyl-diphosphooligosaccharide---protein glycosyltransferase subunit 1 (ribophorin I): rpn1 (121410481); dolichyl-diphosphooligosaccharide---protein glycosyltransferase subunit 2 (ribophorin II): rpn2 (121429094); dolichyl-diphosphooligosaccharide---protein glycosyltransferase subunit DDOST/WBP1: ddost (121427251); dolichyl-diphosphooligosaccharide---protein glycosyltransferase subunit MAGT1/TUSC3: 121412717; oligosaccharyltransferase complex subunit OSTC: ostc (121408732); transmembrane protein 258: tmem258 (121405795); dolichyl-diphosphooligosaccharide--protein glycosyltransferase subunit KCP2: krtcap2 (121415581).
  Dolichol => Dolichyl phosphate. CTP + Dolichol <=> CDP + Dolichyl phosphate (R01018, EC 2.7.1.108). Catalysed by dolichol kinase: dolk (121414784).
  GDP-mannose + Dolichyl phosphate => Dolichyl phosphate D-mannose. GDP-mannose + Dolichyl phosphate <=> GDP + Dolichyl phosphate D-mannose (R01009, EC 2.4.1.83). Catalysed by dolichol-phosphate mannosyltransferase: dpm1 (121408048); dolichol-phosphate mannosyltransferase subunit 3: 121410227.
  (GlcNAc)2 (Man)5 (Asn)1 => (GlcNAc)3 (Man)5 (Asn)1. UDP-N-acetyl-D-glucosamine + G00012 <=> UDP + G00013 (R05983, EC 2.4.1.101). Catalysed by alpha-1,3-mannosyl-glycoprotein beta-1,2-N-acetylglucosaminyltransferase: mgat1 (121410767).
  Dolichyl diphosphate => Dolichyl phosphate. Dolichyl diphosphate + H2O <=> Dolichyl phosphate + Orthophosphate (R01004, EC 3.6.1.43). Catalysed by dolichyldiphosphatase: dolpp1 (121428514).
  Polyprenol => Dolichol. Dolichol + NADP+ <=> Polyprenol + NADPH + H+ (R12299, EC 1.3.1.94). Catalysed by 3-oxo-5-alpha-steroid 4-dehydrogenase 3 / polyprenol reductase: 121406136.
  Polyprenol => ditrans,polycis-Polyprenal. Polyprenol + NAD+ <=> ditrans,polycis-Polyprenal + NADH + H+ (R13402, EC 1.1.1.441). Catalysed by polyprenol dehydrogenase [NAD(P)H]: 121409961, 121410034, 121417431, 121417432, 121417473.
  ditrans,polycis-Polyprenal => Dolichal. Dolichal + NADP+ <=> ditrans,polycis-Polyprenal + NADPH + H+ (R13444, EC 1.3.1.94). Catalysed by 3-oxo-5-alpha-steroid 4-dehydrogenase 3 / polyprenol reductase: 121406136.
  Dolichal => Dolichol. Dolichol + NADP+ <=> Dolichal + NADPH + H+ (R13403, EC 1.1.1.441). Catalysed by polyprenol dehydrogenase [NAD(P)H]: 121409961, 121410034, 121417431, 121417432, 121417473.

Interactions and regulation (reference wiring, genes placed by orthology)
  Key: -> activation, -| inhibition, => induced expression, =| repressed expression, --- binding, -+- dissociation, ..> indirect effect, -/- lost interaction, ... state change.
  121428457 [MAN1B] is linked to 121413448 [MAN1A_C]/121413480 [MAN1A_C] (relation type not given)
  121413448 [MAN1A_C]/121413480 [MAN1A_C] is linked to mgat1 (relation type not given)

Modules complete in this genome
  N-glycan precursor biosynthesis (M00055)
  N-glycan precursor trimming (M00073)
